Organism: Caldichromatium japonicum. Proteins placed by automatic annotation (unreviewed entries).

Sub-pathway: L-serine from 3-phospho-D-glycerate
Step 1 of 3: phosphoglycerate dehydrogenase (EC 1.1.1.95); 2-oxoglutarate reductase (EC 1.1.1.399). Genes: GWK36_08125 (A0A6G7VDA7)
  (2R)-3-phosphoglycerate + NAD(+) = 3-phosphooxypyruvate + NADH + H(+) [RHEA:12641]
  (R)-2-hydroxyglutarate + NAD(+) = 2-oxoglutarate + NADH + H(+) [RHEA:49612]
Step 2 of 3: phosphoserine transaminase (EC 2.6.1.52). Genes: serC (GWK36_08130, A0A6G7VDJ2), serC (GWK36_09560, A0A6G7VGW0)
  O-phospho-L-serine + 2-oxoglutarate = 3-phosphooxypyruvate + L-glutamate [RHEA:14329]
  4-(phosphooxy)-L-threonine + 2-oxoglutarate = (R)-3-hydroxy-2-oxo-4-phosphooxybutanoate + L-glutamate [RHEA:16573]

Pathway: L-serine biosynthesis (amino-acid biosynthesis) in Caldichromatium japonicum.
